Organism: Gambusia affinis. Proteins placed by automatic annotation (unreviewed entries).

Sub-pathway: L-methionine from L-homocysteine (MetH route)
Step 1 of 1: methionine synthase (EC 2.1.1.13). Genes: CCH79_00016702 (A0A315UPG3)
  (6S)-5-methyl-5,6,7,8-tetrahydrofolate + L-homocysteine = (6S)-5,6,7,8-tetrahydrofolate + L-methionine [RHEA:11172]

Not placed at a step:
Other members. Genes: CCH79_00001165 (A0A315VU98)

Pathway: L-methionine biosynthesis via de novo pathway (amino-acid biosynthesis) in Gambusia affinis.
